Protein homeostasis > ubiquitin-proteasome system > ubiquitin-fold protein conjugation > ubiquitin conjugation (ubiquitylation) > ubiquitin-ligase E3 activities > RING-domain E3 ligase activities > RING-H2-class ligase activities > ubiquitin protein ligase (RFI2)
Populus trichocarpa, MapMan bin assignment (PLAZA 5.0)

Identifier: 19.2.2.1.4.3.3.6
Parent bin: Protein homeostasis > ubiquitin-proteasome system > ubiquitin-fold protein conjugation > ubiquitin conjugation (ubiquitylation) > ubiquitin-ligase E3 activities > RING-domain E3 ligase activities > RING-H2-class ligase activities

Genes assigned to this bin (2):
- LOC18098660 (E3 ubiquitin-protein ligase RFI2)
- LOC7478939 (E3 ubiquitin-protein ligase RFI2)
